Pathway: Lysine degradation - Jeotgalibacillus malaysiensis
KEGG pathway jeo00310
Organism: Jeotgalibacillus malaysiensis (Prokaryotes > Bacteria > Bacilli > Jeotgalibacillus)
Projected from a reference pathway through KEGG orthologs, so not all of it need apply to this organism.
Class: Metabolism > Amino acid metabolism

Reactions:
  5-Oxopentanoate <=> Glutarate. 5-Oxopentanoate + NAD+ + H2O <=> Glutarate + NADH + H+ (R02401, EC 1.2.1.20). Catalysed by succinate-semialdehyde dehydrogenase / glutarate-semialdehyde dehydrogenase: JMA_06260.
  Acetoacetyl-CoA => Acetyl-CoA. 2 Acetyl-CoA <=> CoA + Acetoacetyl-CoA (R00238, EC 2.3.1.9). Catalysed by acetyl-CoA C-acetyltransferase: JMA_30590.
  L-Lysine <=> D-Lysine (R00460, EC 5.1.1.10). Catalysed by amino-acid racemase: JMA_03540.
  [Dihydrolipoyllysine-residue succinyltransferase] S-glutaryldihydrolipoyllysine => Glutaryl-CoA. Glutaryl-CoA + Enzyme N6-(dihydrolipoyl)lysine <=> CoA + [Dihydrolipoyllysine-residue succinyltransferase] S-glutaryldihydrolipoyllysine (R02571, EC 2.3.1.61). Catalysed by 2-oxoglutarate dehydrogenase E2 component (dihydrolipoamide succinyltransferase): JMA_18720.
  Enzyme N6-(dihydrolipoyl)lysine => Enzyme N6-(lipoyl)lysine. Enzyme N6-(dihydrolipoyl)lysine + NAD+ <=> Enzyme N6-(lipoyl)lysine + NADH + H+ (R07618, EC 1.8.1.4). Catalysed by dihydrolipoyl dehydrogenase: JMA_09050, JMA_15240, JMA_20790.
  D-Lysine <=> 6-Amino-2-oxohexanoate. D-Lysine + 2-Oxo acid <=> 6-Amino-2-oxohexanoate + D-Amino acid (R02851, EC 2.6.1.21). Catalysed by D-alanine transaminase: JMA_25160.
  4-Trimethylammoniobutanal => 4-Trimethylammoniobutanoate. 4-Trimethylammoniobutanal + NAD+ + H2O <=> 4-Trimethylammoniobutanoate + NADH + H+ (R03283, EC 1.2.1.3). Catalysed by aldehyde dehydrogenase (NAD+): JMA_12520.
